Carbohydrate metabolism > sucrose metabolism > translocation
Physcomitrium patens, MapMan bin assignment (PLAZA 5.0)

Identifier: 3.1.3
Parent bin: Carbohydrate metabolism > sucrose metabolism
Child terms with annotated genes: Carbohydrate metabolism > sucrose metabolism > translocation > sucrose transporter (2)

Carbohydrate metabolism > sucrose metabolism > translocation > sucrose transporter (2):
LOC112276956 LOC112285761
